Organism: Enterovibrio nigricans DSM 22720. Proteins placed by automatic annotation (unreviewed entries).

Sub-pathway: isocitrate from oxaloacetate
Step 1 of 2: citrate synthase (unknown stereospecificity) (EC 2.3.3.16); citrate (Si)-synthase (EC 2.3.3.1). Genes: SAMN02745132_03102 (A0A1T4V2U2)
  oxaloacetate + acetyl-CoA + H2O = citrate + CoA + H(+) [RHEA:16845]
Step 1 of 2: citrate synthase (unknown stereospecificity) (EC 2.3.3.16); citrate (Si)-synthase (EC 2.3.3.1); 2-methylcitrate synthase (EC 2.3.3.5). Genes: SAMN02745132_01666 (A0A1T4UG62)
  oxaloacetate + acetyl-CoA + H2O = citrate + CoA + H(+) [RHEA:16845]
  propanoyl-CoA + oxaloacetate + H2O = (2S,3S)-2-methylcitrate + CoA + H(+) [RHEA:23780]
Step 2 of 2: aconitate hydratase (EC 4.2.1.3); 2-methylisocitrate dehydratase (EC 4.2.1.99). Genes: SAMN02745132_00290 (A0A1T4TXF5)
  citrate = D-threo-isocitrate [RHEA:10336]
  (2S,3R)-3-hydroxybutane-1,2,3-tricarboxylate = 2-methyl-cis-aconitate + H2O [RHEA:17941]

Sub-pathway: succinate from succinyl-CoA (ligase route)
Step 1 of 1: succinate--CoA ligase (ADP-forming) (EC 6.2.1.5); succinate--CoA ligase (GDP-forming) (EC 6.2.1.4). Genes: sucC (SAMN02745132_03095, A0A1T4V2S2), sucD (SAMN02745132_03094, A0A1T4V2U4)
  succinate + ATP + CoA = succinyl-CoA + ADP + phosphate [RHEA:17661]
  GTP + succinate + CoA = succinyl-CoA + GDP + phosphate [RHEA:22120]

Sub-pathway: fumarate from succinate (eukaryal route)
Step 1 of 1: succinate dehydrogenase (EC 1.3.5.1). Genes: SAMN02745132_03099 (A0A1T4V2T9)
  a quinone + succinate = fumarate + a quinol [RHEA:40523]

Sub-pathway: (S)-malate from fumarate
Step 1 of 1: fumarate hydratase (EC 4.2.1.2). Genes: fumC (SAMN02745132_03692, A0A1T4VDR3)
  (S)-malate = fumarate + H2O [RHEA:12460]

Not placed at a step:
Other members. Genes: SAMN02745132_03100 (A0A1T4V2T4)

Pathway: tricarboxylic acid cycle (carbohydrate metabolism) in Enterovibrio nigricans DSM 22720.
